Valine, leucine and isoleucine biosynthesis - Hafnia paralvei
KEGG pathway hpar00290
Organism: Hafnia paralvei (Prokaryotes > Bacteria > Enterobacteria > Hafnia)
Derived from the reference map by orthology, which does not show that the pathway is active here.
Only part of this genome's gene assignments is listed here.
Class: Metabolism > Amino acid metabolism

Valine/isoleucine biosynthesis, pyruvate => valine / 2-oxobutanoate => isoleucine (module M00019, complete in this genome):
1) Pyruvate => (S)-2-Acetolactate. (S)-2-Acetolactate + CO2 <=> 2 Pyruvate (R00226, EC 2.2.1.6). Catalysed by acetolactate synthase I/II/III large subunit: AL518_01160, AL518_03985, AL518_08420; acetolactate synthase I/III small subunit: AL518_08425; acetolactate synthase II small subunit: AL518_03980.
2) (S)-2-Acetolactate <=> 3-Hydroxy-3-methyl-2-oxobutanoic acid (R05071, EC 1.1.1.86). Catalysed by ketol-acid reductoisomerase: AL518_03955.
3) 3-Hydroxy-3-methyl-2-oxobutanoic acid <=> (R)-2,3-Dihydroxy-3-methylbutanoate. (R)-2,3-Dihydroxy-3-methylbutanoate + NADP+ <=> 3-Hydroxy-3-methyl-2-oxobutanoic acid + NADPH + H+ (R04440, EC 1.1.1.86). Catalysed by ketol-acid reductoisomerase: AL518_03955.
  Alternative to steps 2-3: (S)-2-Acetolactate => (R)-2,3-Dihydroxy-3-methylbutanoate. (R)-2,3-Dihydroxy-3-methylbutanoate + NADP+ <=> (S)-2-Acetolactate + NADPH + H+ (R04439, EC 1.1.1.86). Catalysed by ketol-acid reductoisomerase: AL518_03955.
4) (R)-2,3-Dihydroxy-3-methylbutanoate => 3-Methyl-2-oxobutanoic acid. (R)-2,3-Dihydroxy-3-methylbutanoate <=> 3-Methyl-2-oxobutanoic acid + H2O (R04441, EC 4.2.1.9). Catalysed by dihydroxy-acid dehydratase: AL518_03970, ilvD (AL518_06715).
5) 3-Methyl-2-oxobutanoic acid => L-Valine. L-Valine + 2-Oxoglutarate <=> 3-Methyl-2-oxobutanoic acid + L-Glutamate (R01214, EC 2.6.1.42). Catalysed by branched-chain amino acid aminotransferase: AL518_03975.
6) New starting compound: 2-Oxobutanoate => (S)-2-Aceto-2-hydroxybutanoate. Pyruvate + 2-Oxobutanoate <=> (S)-2-Aceto-2-hydroxybutanoate + CO2 (R08648, EC 2.2.1.6). Catalysed by acetolactate synthase I/II/III large subunit: AL518_01160, AL518_03985, AL518_08420; acetolactate synthase I/III small subunit: AL518_08425; acetolactate synthase II small subunit: AL518_03980.
7) (S)-2-Aceto-2-hydroxybutanoate <=> (R)-3-Hydroxy-3-methyl-2-oxopentanoate (R05069, EC 1.1.1.86). Catalysed by ketol-acid reductoisomerase: AL518_03955.
8) (R)-3-Hydroxy-3-methyl-2-oxopentanoate <=> (R)-2,3-Dihydroxy-3-methylpentanoate. (R)-2,3-Dihydroxy-3-methylpentanoate + NADP+ <=> (R)-3-Hydroxy-3-methyl-2-oxopentanoate + NADPH + H+ (R05068, EC 1.1.1.86). Catalysed by ketol-acid reductoisomerase: AL518_03955.
9) (R)-2,3-Dihydroxy-3-methylpentanoate => (S)-3-Methyl-2-oxopentanoic acid. (R)-2,3-Dihydroxy-3-methylpentanoate <=> (S)-3-Methyl-2-oxopentanoic acid + H2O (R05070, EC 4.2.1.9). Catalysed by dihydroxy-acid dehydratase: AL518_03970, ilvD.
10) (S)-3-Methyl-2-oxopentanoic acid => L-Isoleucine. L-Isoleucine + 2-Oxoglutarate <=> (S)-3-Methyl-2-oxopentanoic acid + L-Glutamate (R02199, EC 2.6.1.42). Catalysed by branched-chain amino acid aminotransferase: AL518_03975.

Leucine biosynthesis, 2-oxoisovalerate => 2-oxoisocaproate (module M00432, complete in this genome):
1) 3-Methyl-2-oxobutanoic acid + Acetyl-CoA => alpha-Isopropylmalate. alpha-Isopropylmalate + CoA <=> Acetyl-CoA + 3-Methyl-2-oxobutanoic acid + H2O (R01213, EC 2.3.3.13). Catalysed by 2-isopropylmalate synthase: AL518_08405.
2) alpha-Isopropylmalate <=> (2R,3S)-3-Isopropylmalate. alpha-Isopropylmalate <=> 2-Isopropylmaleate + H2O (R03968, EC 4.2.1.33). Catalysed by 3-isopropylmalate/(R)-2-methylmalate dehydratase large subunit: leuC (AL518_08395); 3-isopropylmalate/(R)-2-methylmalate dehydratase small subunit: leuD (AL518_08390). Then: (2R,3S)-3-Isopropylmalate <=> 2-Isopropylmaleate + H2O (R04001, EC 4.2.1.33). Catalysed by 3-isopropylmalate/(R)-2-methylmalate dehydratase large subunit: leuC; 3-isopropylmalate/(R)-2-methylmalate dehydratase small subunit: leuD.
3) (2R,3S)-3-Isopropylmalate => 4-Methyl-2-oxopentanoate. (2R,3S)-3-Isopropylmalate + NAD+ <=> (2S)-2-Isopropyl-3-oxosuccinate + NADH + H+ (R04426, EC 1.1.1.85). Catalysed by 3-isopropylmalate dehydrogenase: leuB (AL518_08400). Then: 4-Methyl-2-oxopentanoate + CO2 <=> (2S)-2-Isopropyl-3-oxosuccinate (R01652). Non-enzymatic.

Isoleucine biosynthesis, pyruvate => 2-oxobutanoate (module M00535, partly present):
1) Pyruvate => (R)-2-Methylmalate. Reaction R07399.
2) (R)-2-Methylmalate => 2-Methylmaleate. (R)-2-Methylmalate <=> 2-Methylmaleate + H2O (R03896, EC 4.2.1.35). Catalysed by 3-isopropylmalate/(R)-2-methylmalate dehydratase large subunit: leuC; 3-isopropylmalate/(R)-2-methylmalate dehydratase small subunit: leuD.
3) 2-Methylmaleate => D-erythro-3-Methylmalate. 2-Methylmaleate + H2O <=> D-erythro-3-Methylmalate (R03898, EC 4.2.1.35). Catalysed by 3-isopropylmalate/(R)-2-methylmalate dehydratase large subunit: leuC; 3-isopropylmalate/(R)-2-methylmalate dehydratase small subunit: leuD.
4) D-erythro-3-Methylmalate => 2-Oxobutanoate. 2-Oxobutanoate + CO2 + NADH + H+ <=> D-erythro-3-Methylmalate + NAD+ (R00994, EC 1.1.1.85). Catalysed by 3-isopropylmalate dehydrogenase: leuB.

Further reactions:
  L-Threonine => 2-Oxobutanoate. L-Threonine <=> 2-Oxobutanoate + Ammonia (R00996, EC 4.3.1.19). Catalysed by threonine dehydratase: ilvA (AL518_03965), AL518_05435.
  3-Methyl-2-oxobutanoic acid <=> L-Valine. L-Valine + Pyruvate <=> 3-Methyl-2-oxobutanoic acid + L-Alanine (R01215, EC 2.6.1.66). Catalysed by valine--pyruvate aminotransferase: AL518_04580; alanine-synthesizing transaminase: AL518_11470.
  L-Leucine <=> 4-Methyl-2-oxopentanoate. L-Leucine + 2-Oxoglutarate <=> 4-Methyl-2-oxopentanoate + L-Glutamate (R01090, EC 2.6.1.42). Catalysed by branched-chain amino acid aminotransferase: AL518_03975.

Modules complete in this genome:
  Valine/isoleucine biosynthesis, pyruvate => valine / 2-oxobutanoate => isoleucine (M00019)
  Isoleucine biosynthesis, threonine => 2-oxobutanoate => isoleucine (M00570)
  Leucine biosynthesis, 2-oxoisovalerate => 2-oxoisocaproate (M00432)
